698960.3 (emmamglass/bacterialvaginosis_interactions): Citrate cycle (TCA cycle)
Organism: Gardnerella greenwoodii 00703Dmash
4 reactions and 4 genes.
The model file names no subsystems; reactions are grouped by the subsystem or pathway that their identifiers have in BiGG, VMH, KEGG or MetaCyc, so a group may be only a fragment of its pathway.
Gene identifiers with a prefix, such as gva:HMPREF0424_0636, appear to be sequence matches in KEGG and can belong to other species.

1. Complex_II (rxn30643_c), EC 1.3.5.1
   Succinate + Q <=> QH2 + Fumarate  (cytosol)
   Genes: gva:HMPREF0424_0636 or gva:HMPREF0424_0867

2. Fumarate Hydratase (rxn33856_c), EC 4.2.1.2
   L-Malate <=> H2O + Fumarate  (cytosol)
   Genes: ccv:CCV52592_0433

3. Malate Dehydrogenase (Nad) (rxn34245_c), EC 1.1.1.299, 1.1.1.37
   NAD + L-Malate <=> NADH + Oxaloacetate + H+  (cytosol)
   Genes: gva:HMPREF0424_0584

4. Acetyl-Coa:Oxaloacetate C-Acetyltransferase [(Pro-S)-Carboxymethyl-Forming, Adp-Phosphorylating] (rxn00257_c), EC 2.3.3.8
   Citrate + ATP + CoA <=> ADP + Phosphate + Acetyl-CoA + Oxaloacetate  (cytosol)